One subsystem of AGORA2 Bacillus endophyticus 2102, a genome-scale metabolic model of Bacillus endophyticus 2102, version 2.01: 43 reactions and 54 genes.

reaction | equation | compartment | EC | gene rule | PMID
(S)-2-methylbutanoyl-CoA:enzyme N6-(dihydrolipoyl)lysine S-(2-methylbutanoyl)transferase | 2-methylbutanoyl-CoA(4-) + dihydrolipoamide <=> S-(2-Methylbutanoyl)-dihydrolipoamide + CoA | cytosol | 2.3.1.168 | g.25385.CDS.1734 or g.25385.CDS.3618 or g.25385.CDS.3297 | -
3-methylbutanoyl-CoA:enzyme N6-(dihydrolipoyl)lysine | dihydrolipoamide + Isovaleryl-CoA <=> S-(2-Methylbutanoyl)-dihydrolipoamide + CoA | cytosol | 2.3.1.168 | g.25385.CDS.3297 or g.25385.CDS.1734 or g.25385.CDS.3618 | -
LPAMMBT2 | 2-Methyl-1-hydroxybutyl-TPP + lipoamide <=> S-(2-Methylbutanoyl)-dihydrolipoamide + Thiamine diphosphate | cytosol | 1.2.4.4 | (g.25385.CDS.3888 or g.25385.CDS.1288 or g.25385.CDS.3732) and (g.25385.CDS.3614 or g.25385.CDS.1459 or g.25385.CDS.3746) | -
Branched-chain alpha-keto acid dehydrogenase, E1 component, beta subunit (EC 1.2.4.4) | 3-methyl-2-oxobutanoate + H+ + Thiamine diphosphate => 2-Methyl-1-hydroxypropyl-TPP + CO2 | cytosol | 1.2.4.4 | (g.25385.CDS.3888 or g.25385.CDS.3732 or g.25385.CDS.1288) and (g.25385.CDS.3614 or g.25385.CDS.1459 or g.25385.CDS.3746) | -
LPAMMPT | 2-Methyl-1-hydroxypropyl-TPP + lipoamide <=> S-(2-Methylpropanoyl)-dihydrolipoamide + Thiamine diphosphate | cytosol | 1.2.4.4 | (g.25385.CDS.3746 or g.25385.CDS.1459 or g.25385.CDS.3614) and (g.25385.CDS.3888 or g.25385.CDS.3732 or g.25385.CDS.1288) | -
2-methylpropanoyl-coa[c]:enzyme N6-(dihydrolipoyl)lysine | dihydrolipoamide + isobutyryl-CoA(4-) <=> S-(2-Methylpropanoyl)-dihydrolipoamide + CoA | cytosol | 2.3.1.168 | g.25385.CDS.3618 or g.25385.CDS.1734 or g.25385.CDS.3297 | -
3 methyl 2 oxopentanoate decarboxylase | 3-methyl-2-oxopentanoate + H+ + Thiamine diphosphate => 2-Methyl-1-hydroxybutyl-TPP + CO2 | cytosol | 1.2.4.4 | (g.25385.CDS.3746 or g.25385.CDS.3614 or g.25385.CDS.1459) and (g.25385.CDS.3888 or g.25385.CDS.3732 or g.25385.CDS.1288) | -
4-methyl-2-oxopentanoate decarboxylase | 4-methyl-2-oxopentanoate + H+ + Thiamine diphosphate => 3-Methyl-1-hydroxybutyl-TPP + CO2 | cytosol | 1.2.4.4 | (g.25385.CDS.3888 or g.25385.CDS.3732 or g.25385.CDS.1288) and (g.25385.CDS.1459 or g.25385.CDS.3614 or g.25385.CDS.3746) | -
LPAMMBT | 3-Methyl-1-hydroxybutyl-TPP + lipoamide <=> S-(3-Methylbutanoyl)-dihydrolipoamide + Thiamine diphosphate | cytosol | 1.2.4.4 | (g.25385.CDS.1288 or g.25385.CDS.3732 or g.25385.CDS.3888) and (g.25385.CDS.1459 or g.25385.CDS.3614 or g.25385.CDS.3746) | -
(S)-2-Aceto-2-hydroxybutanoate pyruvate-lyase (carboxylating) | 2-Oxobutanoate + Hydroxy ethyl Thiamin diphosphate <=> (S)-2-Aceto-2-hydroxybutanoate + Thiamine diphosphate | cytosol | 2.2.1.6 | 1196029.3.806_6.peg or 1196029.3.807_7.peg | -
(S)-2-Aceto-2-hydroxybutanoate isomerase | (S)-2-Aceto-2-hydroxybutanoate <=> (R)-3-Hydroxy-3-methyl-2-oxopentanoate | cytosol | 1.1.1.86, 5.4.99.3 | g.25385.CDS.113 or g.25385.CDS.113 | -
(R)-2,3-Dihydroxy-3-methylpentanoate:NADP+ oxidoreductase | (R)-2,3-Dihydroxy-3-methylpentanoate + NADP+ <=> (R)-3-Hydroxy-3-methyl-2-oxopentanoate + H+ + NADPH | cytosol | 1.1.1.86 | g.25385.CDS.113 or g.25385.CDS.113 | -
ketol-acid reductoisomerase (2-Acetolactate) | (S)-2-Aceto-2-hydroxybutanoate + H+ + NADPH <=> (R)-2,3-Dihydroxy-3-methylpentanoate + NADP+ | cytosol | 1.1.1.86 | 1196029.3.808.peg | -
Dihydroxy-acid dehydratase (2,3-dihydroxy-3-methylpentanoate) | (R)-2,3-Dihydroxy-3-methylpentanoate => 3-methyl-2-oxopentanoate + H2O | cytosol | 4.2.1.9 | 1196029.3.2070.peg or 1196029.3.2695.peg or 1196029.3.3915.peg | -
Isoleucine Transaminase | 2-Oxoglutarate + L-isoleucine <=> 3-methyl-2-oxopentanoate + L-glutamate | cytosol | 2.6.1.42 | 1196029.3.3254_18.peg | -
Leucine Transaminase | 2-Oxoglutarate + L-leucine <=> 4-methyl-2-oxopentanoate + L-glutamate | cytosol | 2.6.1.42, 2.6.1.6, 2.6.1.67 | 1196029.3.3254_18.peg | -
Valine Transaminase | 2-Oxoglutarate + L-valine <=> 3-methyl-2-oxobutanoate + L-glutamate | cytosol | 2.6.1.42, 2.6.1.6 | 1196029.3.3254_18.peg | -
3-methyl-2-oxobutanoate synthase | 3-Carboxy-3-hydroxy-4-methylpentanoate + CoA + H+ <=> 3-methyl-2-oxobutanoate + Acetyl-CoA + H2O | cytosol | 2.3.3.13, 4.1.3.12 | 1196029.3.809.peg | -
Valine dehydrogenase (NAD+) | H2O + NAD+ + L-valine <=> 3-methyl-2-oxobutanoate + H+ + NADH + Ammonium | cytosol | 1.4.1.23 | 1196029.3.1077.peg | -
Valine-pyruvate aminotransferase, reversible | Pyruvate + L-valine <=> 3-methyl-2-oxobutanoate + L-alanine | cytosol | 2.6.1.66 | 1196029.3.1977.peg | -
pyruvatethiamin diphosphate acetaldehydetransferase | H+ + Pyruvate + Thiamine diphosphate => CO2 + Hydroxy ethyl Thiamin diphosphate | cytosol | 2.2.1.6 | 1196029.3.peg.806 or 1196029.3.peg.807 | -
2-Acetolactate pyruvate-lyase (carboxylating) | (S)-2-Acetolactate + Thiamine diphosphate <=> Hydroxy ethyl Thiamin diphosphate + Pyruvate | cytosol | 2.2.1.6 | 1196029.3.806_6.peg or 1196029.3.807_7.peg | -
Lipoamide synthase | S-Acetyldihydrolipoamide + Thiamine diphosphate => Hydroxy ethyl Thiamin diphosphate + lipoamide | cytosol | 1.2.4.1 | g.25385.CDS.2240 and g.25385.CDS.2863 | -
(S)-2-methylbutanoyl-CoA:oxygen 2,3-oxidoreductase | 2 2-methylbutanoyl-CoA(4-) + O2 => 2 2-methylcrotonoyl-CoA(4-) + 2 H2O | cytosol | 1.3.8.1 | g.25385.CDS.4537 or g.25385.CDS.4378 or g.25385.CDS.1834 or g.25385.CDS.3266 or g.25385.CDS.4902 | -
acyl-CoA dehydrogenase (Isobutiryl-CoA) | 2 isobutyryl-CoA(4-) + O2 => 2 2-Methylprop-2-enoyl-CoA + 2 H2O | cytosol | 1.3.8.1 | g.25385.CDS.3266 or g.25385.CDS.1834 or g.25385.CDS.4378 or g.25385.CDS.4537 or g.25385.CDS.4902 | -
dihydroxy-acid dehydratase (2,3-dihydroxy-3-methylbutanoate) | (R)-2,3-Dihydroxy-3-methylbutanoate => 3-methyl-2-oxobutanoate + H2O | cytosol | 4.2.1.9 | 1196029.3.2070.peg or 1196029.3.2695.peg or 1196029.3.3915.peg | -
3 hydroxyisobutyrate dehydrogenase | 3-hydroxy-2-methylpropanoate + NAD+ => 2-methyl-3-oxopropanoate + H+ + NADH | cytosol | 1.1.1.31 | g.25385.CDS.4900 or g.25385.CDS.3073 or g.25385.CDS.3792 or g.25385.CDS.3913 | -
methylmalonate-semialdehyde dehydrogenase | 2-methyl-3-oxopropanoate + CoA + NAD+ => CO2 + NADH + Propanoyl-CoA | cytosol | 1.2.1.27 | g.25385.CDS.4882 or g.25385.CDS.2001 | -
(2R,3S)-3-methylmalate:NAD+ oxidoreductase | D-erythro-3-Methylmalate + NAD+ => 2-Oxobutanoate + CO2 + NADH | cytosol | - | 1196029.3.19.peg or 1196029.3.3644.peg or 1196029.3.810.peg | -
3-isopropylmalate dehydrogenase (EC 1.1.1.85) | 3-Carboxy-2-hydroxy-4-methylpentanoate + NAD+ <=> 3-Carboxy-4-methyl-2-oxopentanoate + H+ + NADH | cytosol | 1.1.1.85 | 1196029.3.19.peg or 1196029.3.3644.peg or 1196029.3.810.peg | -
2-Oxo-4-methyl-3-carboxypentanoate decarboxylation | 3-Carboxy-4-methyl-2-oxopentanoate + H+ => 4-methyl-2-oxopentanoate + CO2 | cytosol | 1.1.1.85 | - | -
3-isopropylmalate dehydratase | 3-Carboxy-2-hydroxy-4-methylpentanoate <=> 2-Isopropylmaleate + H2O | cytosol | 4.2.1.33 | 1196029.3.811_15.peg or 1196029.3.812_16.peg | -
2-isopropylmalate hydratase | 2-Isopropylmaleate + H2O <=> 3-Carboxy-3-hydroxy-4-methylpentanoate | cytosol | 4.2.1.33 | 1196029.3.811_15.peg or 1196029.3.812_16.peg | -
ketol-acid reductoisomerase (2,3-dihydroxy-3-methylbutanoate) | (R)-2,3-Dihydroxy-3-methylbutanoate + NADP+ <=> (S)-2-Acetolactate + H+ + NADPH | cytosol | 1.1.1.86 | 1196029.3.808.peg | -
(S)-2-Acetolactate isomerase | (S)-2-Acetolactate <=> 2-Oxo-3-hydroxyisovalerate | cytosol | 5.4.99.3, 1.1.1.86 | 1196029.3.808.peg | -
ketol-acid reductoisomerase (2,3-dihydroxy-3-methylbutanoate) | (R)-2,3-Dihydroxy-3-methylbutanoate + NADP+ <=> 2-Oxo-3-hydroxyisovalerate + H+ + NADPH | cytosol | 1.1.1.86 | 1196029.3.808.peg | -
L-leucine:NAD+ oxidoreductase(deaminating) irreversible | H2O + L-leucine + NAD+ => 4-methyl-2-oxopentanoate + H+ + NADH + Ammonium | cytosol | - | 1196029.3.1077.peg | -
ile-L[c]:nad[c]+ oxidoreductase(deaminating) irreversible | H2O + L-isoleucine + NAD+ => 3-methyl-2-oxopentanoate + H+ + NADH + Ammonium | cytosol | - | 1196029.3.1077.peg | -
2-Methylacetyl-CoA thiolase | 2-methylacetoacetyl-CoA(4-) + CoA => Acetyl-CoA + Propanoyl-CoA | cytosol | 2.3.1.16 | g.25385.CDS.4372 or (g.25385.CDS.1692 or g.25385.CDS.4791 or g.25385.CDS.3914 or g.25385.CDS.2978 or g.25385.CDS.1622) | -
Methylcrotonyl-CoA carboxylase | 3-methylbut-2-enoyl-CoA(4-) + ATP + Bicarbonate <=> trans-3-methylglutaconyl-CoA(5-) + ADP + H+ + phosphate | cytosol | 6.4.1.4 | g.25385.CDS.3454 and g.25385.CDS.3475 | -
(S)-3-Hydroxy-3-methylglutaryl-CoA hydro-lyase | Hydroxymethylglutaryl-CoA <=> trans-3-methylglutaconyl-CoA(5-) + H2O | cytosol | 4.2.1.18 | (g.25385.CDS.3622 or g.25385.CDS.3154) or (g.25385.CDS.3154 or g.25385.CDS.3622) | -
methylmalonate-semialdehyde dehydrogenase (malonic semialdehyde) | CoA + 3-oxopropanoate + NAD+ => Acetyl-CoA + CO2 + NADH | cytosol | 1.2.1.27 | g.25385.CDS.4882 or g.25385.CDS.2001 | -
3-oxoacid CoA-transferase (Succinyl-CoA: acetoacetate) | Acetoacetate + Succinyl-CoA => Acetoacetyl-CoA + Succinate | cytosol | 2.8.3.5 | (g.25385.CDS.1695 or g.25385.CDS.2184) or (g.25385.CDS.1005 or g.25385.CDS.2763 or g.25385.CDS.2184) | -

Subsystem: Valine, leucine, and isoleucine metabolism